One subsystem of EMBL GEMs Mycobacterium simiae MO323, a genome-scale metabolic model of Mycobacterium simiae MO323: 8 reactions and 1 gene.
The model file names no subsystems; reactions are grouped by the subsystem or pathway that their identifiers have in BiGG, VMH, KEGG or MetaCyc, so a group may be only a fragment of its pathway.

- (R)-3-Hydroxydecanoyl-[acyl-carrier protein] + CoA <=> Acyl carrier protein + (R)-Hydroxydecanoyl-CoA in the cytosol. 3 Hydroxyacyl ACPCoA Transacylase, no gene assigned.
- (R)-3-Hydroxydodecanoyl-[acyl-carrier protein] + CoA <=> Acyl carrier protein + (R)-3-Hydroxydodecanoyl-CoA in the cytosol. 3 Hydroxyacyl ACPCoA Transacylase, no gene assigned.
- (R)-3-Hydroxytetradecanoyl-[acyl-carrier protein] + CoA <=> Acyl carrier protein + (R)-3-hydroxytetradecanoyl-coa in the cytosol. 3 Hydroxyacyl ACPCoA Transacylase, no gene assigned.
- (R)-3-Hydroxyoctanoyl-[acyl-carrier protein] + CoA <=> Acyl carrier protein + (R)-Hydroxyoctanoyl-CoA in the cytosol. 3 Hydroxyacyl ACPCoA Transacylase, no gene assigned.
- 3-Oxooctanoyl-CoA + H+ + NADPH <=> NADP+ + (R)-Hydroxyoctanoyl-CoA in the cytosol. 3R  3 Hydroxyacyl CoANADP oxidoreductase (EC 1.1.1.36), encoded by WP_061558020.1.
- 3-Oxotetradecanoyl-CoA + H+ + NADPH <=> NADP+ + (R)-3-hydroxytetradecanoyl-coa in the cytosol. 3R  3 Hydroxyacyl CoANADP oxidoreductase (EC 1.1.1.36), encoded by WP_061558020.1.
- 3-Oxododecanoyl-CoA + H+ + NADPH <=> NADP+ + (R)-3-Hydroxydodecanoyl-CoA in the cytosol. R  Hydroxyacyl CoANADP oxidoreductase, encoded by WP_061558020.1.
- 3-Oxodecanoyl-CoA + H+ + NADPH <=> NADP+ + (R)-Hydroxydecanoyl-CoA in the cytosol. 3R  3 Hydroxyacyl CoANADP oxidoreductase (EC 1.1.1.36), encoded by WP_061558020.1.

Subsystem: PHAs Metabolism